Aromatic Compounds Degradation, B Ketoadipate pathway in Chromohalobacter salexigens DSM 3043
Subsystem of EMBL GEMs Chromohalobacter salexigens DSM 3043, a genome-scale metabolic model of Chromohalobacter salexigens DSM 3043. It holds 16 reactions and 11 genes.
The model file names no subsystems; reactions are grouped by the subsystem or pathway that their identifiers have in BiGG, VMH, KEGG or MetaCyc, so a group may be only a fragment of its pathway.

1. 4-Coumarate:Coa Ligase (AMP-Forming) (4CMCOAS), EC 6.2.1.12
   ATP + CoA + Trans 4 Hydroxycinnamate → AMP + Diphosphate + P coumaroyl CoA C30H38N7O18P3S1  (cytosol)
   Genes: WP_011505594.1

2. Enoyl CoA hydratasealdolase (COCOAHA)
   H2O + P coumaroyl CoA C30H38N7O18P3S1 → Acetyl-CoA + 4-Hydroxybenzaldehyde  (cytosol)
   Genes: CSAL_RS01395 [WP_011505587_1]

3. 4 hydroxybenzoate NADPHoxygen oxidoreductase  3 hydroxylating (4HBHYOX), EC 1.14.13.33
   4-Hydroxybenzoate + H+ + NADPH + O2 → H2O + NADP+ + 3,4-Dihydroxybenzoate  (cytosol)
   Genes: pobA [WP_011505655_1]

4. Protocatechuate 3 4 dioxygenase (PCADYOX), EC 1.13.11.3
   O2 + 3,4-Dihydroxybenzoate → 2 H+ + Cis,cis-Butadiene-1,2,4-tricarboxylate  (cytosol)
   Genes: pcaH [WP_011505620_1] and pcaG [WP_011505621_1]

5. MUCCY kt (MUCCY_kt), EC 5.5.1.2
   H+ + Cis,cis-Butadiene-1,2,4-tricarboxylate → 4-Carboxymuconolactone  (cytosol)
   Genes: CSAL_RS01495 [WP_011505607_1]

6. 4CMLCL kt (4CMLCL_kt), EC 4.1.1.44
   H+ + 4-Carboxymuconolactone → CO2 + 5-Oxo-4,5-dihydrofuran-2-acetate  (cytosol)

7. 3-oxoadipate enol-lactone hydrolase (OXOAEL), EC 3.1.1.24
   H2O + 5-Oxo-4,5-dihydrofuran-2-acetate → H+ + 3-Oxoadipate  (cytosol)
   Genes: pcaDC [WP_011505611_1]

8. 3-oxoadipate CoA-transferase (3OADPCOAT), EC 2.8.3.6
   Succinyl-CoA + 3-Oxoadipate → 3-Oxoadipyl-CoA + Succinate  (cytosol)

9. Feruloyl coenzyme A synthetase  AMP forming (CAFFCOA), EC 6.2.1.12
   ATP + CoA + 3,4-Dihydroxy-trans-cinnamate → AMP + Diphosphate + Caffeoyl-CoA  (cytosol)
   Genes: WP_011505594.1

10. Enoyl CoA hydratasealdolase (CACOAHA)
   H2O + Caffeoyl-CoA → Acetyl-CoA + 3,4-dihydroxybenzaldehyde  (cytosol)
   Genes: CSAL_RS01395 [WP_011505587_1]

11. VNDH 3 (VNDH_3)
   H2O + NAD+ + 3,4-dihydroxybenzaldehyde → 2 H+ + NADH + 3,4-Dihydroxybenzoate  (cytosol)
   Genes: CSAL_RS01390 [WP_011505586_1]

12. Dehydroshikimate dehydratase (DHSKDH), EC 4.2.1.118
   3-Dehydroshikimate → H2O + 3,4-Dihydroxybenzoate  (cytosol)
   Genes: CSAL_RS01465 [WP_011505601_1]

13. Feruloyl coenzyme A synthetase  AMP forming (FERULCOAS), EC 6.2.1.34
   ATP + CoA + Ferulate → AMP + Diphosphate + Feruloyl-CoA  (cytosol)
   Genes: WP_011505594.1

14. Enoyl coa hydratasealdolase (FCOAHA), EC 4.1.2.41
   H2O + Feruloyl-CoA → Acetyl-CoA + Vanillin  (cytosol)
   Genes: CSAL_RS01395 [WP_011505587_1]

15. VanillinNAD oxidoreductase (VNDH), EC 1.2.1.67
   H2O + NAD+ + Vanillin → 2 H+ + NADH + Vanillate  (cytosol)
   Genes: CSAL_RS01390 [WP_011505586_1]

16. Vanillateoxygen oxidoreductase  demethylating (VNTDM), EC 1.14.13.82
   H+ + NADH + O2 + Vanillate → Formaldehyde + H2O + NAD+ + 3,4-Dihydroxybenzoate  (cytosol)
   Genes: CSAL_RS01720 [WP_011505651_1] and CSAL_RS01725 [WP_011505652_1]